Organism: Phyllostachys edulis
Source: MapMan bin assignment (PLAZA 5.0)

Magnesium-chelatase complex (7):
PH02Gene25100, PH02Gene29183, PH02Gene30190, PH02Gene25454, PH02Gene41624, PH02Gene22997, PH02Gene18708

Mg-protoporphyrin IX O-methyltransferase (3):
PH02Gene13023, PH02Gene14484, PH02Gene14482

Mg-protoporphyrin IX monomethylester cyclase complex (3):
PH02Gene12393, PH02Gene16028, PH02Gene19299

Protochlorophyllide oxidoreductase (POR) activities (7):
PH02Gene22470, PH02Gene35988, PH02Gene43754, PH02Gene21477, PH02Gene00303, PH02Gene14847, PH02Gene23989

Synthase (1):
PH02Gene40974

Chlorophyllide a oxygenase (2):
PH02Gene06841 PH02Gene20481

Divinyl chlorophyllide-a 8-vinyl-reductase (1):
PH02Gene10441

De novo phytyl-diphosphate (3):
PH02Gene01049, PH02Gene42150, PH02Gene49842

MapMan bin: Coenzyme metabolism > chlorophyll metabolism > chlorophyll biosynthesis
Identifier: 7.13.1
Parent bin: Coenzyme metabolism > chlorophyll metabolism
Child terms with annotated genes: Coenzyme metabolism > chlorophyll metabolism > chlorophyll biosynthesis > magnesium-chelatase complex (7); Coenzyme metabolism > chlorophyll metabolism > chlorophyll biosynthesis > Mg-protoporphyrin IX O-methyltransferase (CHLM) (3); Coenzyme metabolism > chlorophyll metabolism > chlorophyll biosynthesis > Mg-protoporphyrin IX monomethylester cyclase complex (3); Coenzyme metabolism > chlorophyll metabolism > chlorophyll biosynthesis > protochlorophyllide oxidoreductase (POR) activities (7); Coenzyme metabolism > chlorophyll metabolism > chlorophyll biosynthesis > chlorophyll synthase (CHLG) (1); Coenzyme metabolism > chlorophyll metabolism > chlorophyll biosynthesis > chlorophyllide a oxygenase (CAO) (2); Coenzyme metabolism > chlorophyll metabolism > chlorophyll biosynthesis > divinyl chlorophyllide-a 8-vinyl-reductase (DVR) (1); Coenzyme metabolism > chlorophyll metabolism > chlorophyll biosynthesis > de novo phytyl-diphosphate biosynthesis (3)
